A KEGG organism pathway
Organism: Peromyscus maniculatus bairdii (prairie deer mouse) (Eukaryotes > Animals > Mammals > Rodents)
The steps and any description are KEGG's general ones. This genome's genes are matched to them by orthology.
Only part of this genome's gene assignments is listed here.

Reaction sequence 1
1. Lactosylceramide => GM3. CMP-N-acetylneuraminate + Lactosylceramide <=> CMP + GM3 (R05937, EC 2.4.3.9). Catalysed by lactosylceramide alpha-2,3-sialyltransferase (sialyltransferase 9): St3gal5 (102916760).
2. GM3 => GD3. CMP-N-acetylneuraminate + GM3 <=> CMP + GD3 (R05940, EC 2.4.3.8). Catalysed by alpha-N-acetylneuraminate alpha-2,8-sialyltransferase (sialyltransferase 8A): St8sia1 (102912062).
3. GD3 => GT3. CMP-N-acetylneuraminate + GD3 <=> CMP + GT3 (R05947, EC 2.4.3.8). Catalysed by alpha-N-acetyl-neuraminate alpha-2,8-sialyltransferase (sialyltransferase 8E): St8sia5 (102918948); alpha-N-acetylneuraminate alpha-2,8-sialyltransferase (sialyltransferase 8A): St8sia1.

Further reactions
Lactosylceramide => GA2. UDP-N-acetyl-D-galactosamine + Lactosylceramide <=> UDP + GA2 (R05938, EC 2.4.1.92). Catalysed by (N-Acetylneuraminyl)-galactosylglucosylceramide N-acetylgalactosaminyltransferase: B4galnt1 (102928780).
GA2 => Asialo-GM1. UDP-D-galactose + GA2 <=> UDP + Asialo-GM1 (R05956, EC 2.4.1.62). Catalysed by ganglioside galactosyltransferase: B3galt4 (102908119).
Asialo-GM1 => GM1b. CMP-N-acetylneuraminate + Asialo-GM1 <=> CMP + GM1b (R05957, EC 2.4.3.2). Catalysed by beta-galactoside alpha-2,3-sialyltransferase (sialyltransferase 4A): St3gal1 (102907732); beta-galactoside alpha-2,3-sialyltransferase (sialyltransferase 4B): St3gal2 (102902865).
GM1b => GD1c. CMP-N-acetylneuraminate + GM1b <=> CMP + GD1c (R05958). Catalysed by alpha-N-acetyl-neuraminate alpha-2,8-sialyltransferase (sialyltransferase 8E): St8sia5.
GM1b => GD1a. CMP-N-acetylneuraminate + GM1b <=> CMP + GD1a (R05959, EC 2.4.3.7). Catalysed by N-acetylgalactosaminide alpha-2,6-sialyltransferase (sialyltransferase 7D): St6galnac4 (102907239); N-acetylgalactosaminide alpha-2,6-sialyltransferase (sialyltransferase 7E): St6galnac5 (102914984).
GM3 => GM2. UDP-N-acetyl-D-galactosamine + GM3 <=> UDP + GM2 (R05939, EC 2.4.1.92). Catalysed by (N-Acetylneuraminyl)-galactosylglucosylceramide N-acetylgalactosaminyltransferase: B4galnt1.
GM2 => GM1. UDP-D-galactose + GM2 <=> UDP + GM1 (R05941, EC 2.4.1.62). Catalysed by ganglioside galactosyltransferase: B3galt4.
GM1 => GD1a. CMP-N-acetylneuraminate + GM1 <=> CMP + GD1a (R05942, EC 2.4.3.2). Catalysed by beta-galactoside alpha-2,3-sialyltransferase (sialyltransferase 4A): St3gal1; beta-galactoside alpha-2,3-sialyltransferase (sialyltransferase 4B): St3gal2.
GD1a => GT1a. CMP-N-acetylneuraminate + GD1a <=> CMP + GT1a (R05943, EC 2.4.3.-). Catalysed by alpha-N-acetyl-neuraminate alpha-2,8-sialyltransferase (sialyltransferase 8E): St8sia5.
GM1 => GM2. GM1 + H2O <=> GM2 + D-Galactose (R06010, EC 3.2.1.23). Catalysed by beta-galactosidase: Glb1 (102923351).
GM2 => GM3. GM2 + H2O <=> GM3 + N-Acetyl-D-galactosamine (R06004, EC 3.2.1.52). Catalysed by hexosaminidase: Hexa (102924069).
GD3 => GD2. UDP-N-acetyl-D-galactosamine + GD3 <=> UDP + GD2 (R05946, EC 2.4.1.92). Catalysed by (N-Acetylneuraminyl)-galactosylglucosylceramide N-acetylgalactosaminyltransferase: B4galnt1.
GD2 => GD1b. UDP-D-galactose + GD2 <=> UDP + GD1b (R05948, EC 2.4.1.62). Catalysed by ganglioside galactosyltransferase: B3galt4.
GD1b => GT1b. CMP-N-acetylneuraminate + GD1b <=> CMP + GT1b (R05949, EC 2.4.3.2). Catalysed by beta-galactoside alpha-2,3-sialyltransferase (sialyltransferase 4A): St3gal1; beta-galactoside alpha-2,3-sialyltransferase (sialyltransferase 4B): St3gal2.
GT1b => GQ1b. CMP-N-acetylneuraminate + GT1b <=> CMP + GQ1b (R05950, EC 2.4.99.-). Catalysed by alpha-N-acetyl-neuraminate alpha-2,8-sialyltransferase (sialyltransferase 8E): St8sia5.
GT3 => GT2. UDP-N-acetyl-D-galactosamine + GT3 <=> UDP + GT2 (R05952, EC 2.4.1.92). Catalysed by (N-Acetylneuraminyl)-galactosylglucosylceramide N-acetylgalactosaminyltransferase: B4galnt1.
GT2 => GT1c. UDP-D-galactose + GT2 <=> UDP + GT1c (R05953, EC 2.4.1.62). Catalysed by ganglioside galactosyltransferase: B3galt4.

Other genes on the map
Slc33a1 (102913353): MFS transporter, PAT family, solute carrier family 33 (acetyl-CoA transportor), member 1 [K03372; EC 2.3.1.-]

Name of this pathway: Glycosphingolipid biosynthesis - ganglio series - Peromyscus maniculatus bairdii (prairie deer mouse)
KEGG pathway pmav00604
Class: Metabolism > Glycan biosynthesis and metabolism

Modules complete in this genome
Glycosphingolipid biosynthesis, ganglio series, LacCer => GT3 (M00069)
